Peptidoglycan biosynthesis in unclassified Lachnospiraceae (metagenomic species pangenome msp_0740)
Subsystem of Gut microbiome atlas model msp_0740, a genome-scale metabolic model of unclassified Lachnospiraceae (metagenomic species pangenome msp_0740). It holds 8 reactions.
The model file names no subsystems; reactions are grouped by the subsystem or pathway that their identifiers have in BiGG, VMH, KEGG or MetaCyc, so a group may be only a fragment of its pathway.

1. UDP-N-acetylmuramoyl-L-alanyl-D-glutamyl-L-lysine:alanyl-D-alanine (rxn03140), EC 6.3.2.10
   ATP + Ala-Ala + UDP-N-acetylmuramoyl-L-alanyl-D-glutamyl-L-lysine → ADP + Phosphate + H+ + UDP-N-acetylmuramoyl-L-alanyl-D-glutamyl-L-lysyl-D-alanyl-D-alanine  (cytosol)

2. UDP-N-acetylmuramoyl-L-alanyl-D-glutamyl-L-lysine:alanyl-D-alanine (rxn03141), EC 6.3.2.10
   ATP + Ala-Ala + UDP-N-acetylmuramoyl-L-alanyl-gamma-D-glutamyl-L-lysine → ADP + Phosphate + H+ + UDPMurAc(oyl-L-Ala-D-gamma-Glu-L-Lys-D-Ala-D-Ala)  (cytosol)

3. UDPMurAc(oyl-L-Ala-D-gamma-Glu-L-Lys-D-Ala-D-Ala):undecaprenyl- (rxn03903), EC 2.7.8.13
   Undecaprenylphosphate + UDPMurAc(oyl-L-Ala-D-gamma-Glu-L-Lys-D-Ala-D-Ala) ⇌ UMP + MurAc(oyl-L-Ala-D-gamma-Glu-L-Lys-D-Ala-D-Ala)-diphospho- undecaprenol  (cytosol)

4. UDPMurAc(oyl-L-Ala-D-gamma-Glu-L-Lys-D-Ala-D-Ala):undecaprenyl- (rxn03904), EC 2.7.8.13
   Undecaprenylphosphate + UDP-N-acetylmuramoyl-L-alanyl-D-glutamyl-6-carboxy-L-lysyl-D-alanyl- D-alanine ⇌ UMP + Undecaprenyl-diphospho-N-acetylmuramoyl-L-alanyl-D-glutamyl-meso-2-6-diaminopimeloyl-D-alanyl-D-alanine  (cytosol)

5. UDP-N-acetylglucosamine-N-acetylmuramyl-(pentapeptide)pyrophosphoryl-undecaprenol N-acetylglucosamine transferase (rxn03408), EC 2.4.1.227
   UDP-N-acetylglucosamine + Undecaprenyl-diphospho-N-acetylmuramoyl-L-alanyl-D-glutamyl-meso-2-6-diaminopimeloyl-D-alanyl-D-alanine ⇌ UDP + Undecaprenyl-diphospho-N-acetylmuramoyl--N-acetylglucosamine-L-ala-D-glu-meso-2-6-diaminopimeloyl-D-ala-D-ala  (cytosol)

6. UDP-N-acetylglucosamine-N-acetylmuramyl-(pentapeptide)pyrophosphoryl-undecaprenol N-acetylglucosamine transferase (rxn03933), EC 2.4.1.227
   UDP-N-acetylglucosamine + MurAc(oyl-L-Ala-D-gamma-Glu-L-Lys-D-Ala-D-Ala)-diphospho- undecaprenol ⇌ UDP + Undecaprenyl-diphospho-N-acetylmuramoyl-(N-acetylglucosamine)-L-alanyl-gamma-D-glutamyl-L-lysyl-D-alanyl-D-alanine  (cytosol)

7. Undecaprenyl-diphospho-N-acetylmuramoyl-(N-acetylglucosamine)- (rxn03407), EC 6.3.1.2
   ATP + NH3 + Undecaprenyl-diphospho-N-acetylmuramoyl-(N-acetylglucosamine)-L-alanyl-gamma-D-glutamyl-L-lysyl-D-alanyl-D-alanine → ADP + Phosphate + H+ + Undecaprenyl-diphospho-N-acetylmuramoyl-(N-acetylglucosamine)-L-alanyl-D-isoglutaminyl-L-lysyl-D-alanyl-D-alanine  (cytosol)

8. Undecaprenyl-diphosphate phosphohydrolase (rxn03901), EC 3.6.1.27
   H2O + Bactoprenyl diphosphate → Phosphate + H+ + Undecaprenylphosphate  (cytosol)